Gut microbiome atlas model msp_1077, a genome-scale metabolic model of unclassified Lachnospiraceae (metagenomic species pangenome msp_1077): subsystems with one or two reactions
The model file names no subsystems; reactions are grouped by the subsystem or pathway that their identifiers have in BiGG, VMH, KEGG or MetaCyc, so a group may be only a fragment of its pathway.

(aminomethyl)phosphonate degradation
- H2O + PPi -> 2 Phosphate + 2 H+ in the cytosol. Pyrophosphate phosphohydrolase (EC 3.6.1.1), no gene assigned.

Taurine and hypotaurine metabolism
- Phosphate + Acetyl-CoA + H+ <-> CoA + Acetylphosphate in the cytosol. Acetyl-CoA:orthophosphate acetyltransferase (EC 2.3.1.8), no gene assigned.
- ADP + Acetylphosphate -> ATP + Acetate + H+ in the cytosol. ATP:acetate phosphotransferase (EC 2.7.2.1, 2.7.2.15), no gene assigned.

superoxide radicals degradation
- 2 O2- -> O2 + H2O2 in the cytosol. Superoxide:superoxide oxidoreductase (EC 1.15.1.1), no gene assigned.

glucose and glucose-1-phosphate degradation
- H2O + Glucose-1-phosphate -> Phosphate + D-Glucose + H+ in the cytosol. D-Glucose-1-phosphate phosphohydrolase (EC 3.1.3.10), no gene assigned.

Carbon fixation pathways in prokaryotes
- Acetyl-CoA + Oxaloacetate -> (3S)-Citryl-CoA in the cytosol. (3S)-Citryl-CoA oxaloacetate-lyase (EC 4.1.3.34), no gene assigned.

D-Alanine metabolism
- L-Alanine <-> D-Alanine in the cytosol. L-Alanine racemase (EC 5.1.1.1), no gene assigned.
- 2-Oxoglutarate + D-Alanine <-> Pyruvate + D-Glutamate in the cytosol. D-Alanine:2-oxoglutarate aminotransferase (EC 2.6.1.21), no gene assigned.

Synthesis and degradation of ketone bodies
- HMG-CoA <-> Acetyl-CoA + Acetoacetate in the cytosol. (S)-3-Hydroxy-3-methylglutaryl-CoA acetoacetate-lyase (EC 4.1.3.4), no gene assigned.
- Succinyl-CoA + Acetoacetate <-> Succinate + Acetoacetyl-CoA in the cytosol. Succinyl-CoA:3-oxo-acid CoA-transferase (EC 2.8.3.5), no gene assigned.

S-methyl-5-thio-alpha-D-ribose 1-phosphate degradation II
- MTTL + O-Acetyl-L-homoserine -> Acetate + L-Methionine + H+ in the cytosol. O-Acetyl-L-homoserine acetate-lyase (adding methanethiol) (EC 2.5.1.49, 4.2.99.10), no gene assigned.

Ubiquinone and other terpenoid-quinone biosynthesis
- 2-Oxoglutarate + L-Tyrosine <-> L-Glutamate + p-hydroxyphenylpyruvate in the cytosol. L-Tyrosine:2-oxoglutarate aminotransferase (EC 2.6.1.1, 2.6.1.1, 2.6.1.9, 2.6.1.5, 2.6.1.57, 2.6.1.9), no gene assigned.

beta-Alanine metabolism
- H2O + NAD + 3-Aminopropanal -> NADH + 2 H+ + beta-Alanine in the cytosol. beta-Aminopropion aldehyde:NAD+ oxidoreductase (EC 1.2.1.3), no gene assigned.

Carbon fixation in photosynthetic organisms
- D-fructose-6-phosphate + Glyceraldehyde3-phosphate <-> D-Xylulose5-phosphate + D-Erythrose4-phosphate in the cytosol. D-Fructose 6-phosphate:D-glyceraldehyde-3-phosphate glycolaldehyde (EC 2.2.1.1), no gene assigned.
- Sedoheptulose 1,7-bisphosphate <-> Glycerone-phosphate + D-Erythrose4-phosphate in the cytosol. Sedoheptulose 1,7-bisphosphate D-glyceraldehyde-3-phosphate-lyase (EC 4.1.2.13), no gene assigned.

Biotin metabolism
- PPi + Biotinyl-5-AMP -> ATP + H+ + BIOT in the cytosol. Biotin:CoA ligase (AMP-forming) (EC 6.2.1.11, 6.3.4.9, 6.3.4.10, 6.3.4.11, 6.3.4.15), no gene assigned.
- Biotinyl-5-AMP + Apo-[carboxylase] -> AMP + Holo-[carboxylase] in the cytosol. Biotinyl-5'-AMP:apo-[carboxylase] ligase (AMP-forming) (EC 6.3.4.9, 6.3.4.10, 6.3.4.11, 6.3.4.15), no gene assigned.

Fatty acid elongation
- CoA + 3-Oxohexanoyl-CoA -> Acetyl-CoA + Butyryl-CoA in the cytosol. Acetyl-CoA:acetyl-CoA C-acetyltransferase (EC 2.3.1.9, 2.3.1.16), no gene assigned.
- H2O + Palmitoyl-CoA -> CoA + H+ + Palmitate in the cytosol. Palmitoyl-CoA hydrolase (EC 3.1.2.2, 3.1.2.22), no gene assigned.

Inositol phosphate metabolism
- H2O + Inositol 1-phosphate -> Phosphate + H+ + L-Inositol in the cytosol. myo-Inositol 1-phosphate phosphahydrolase (EC 3.1.3.25), no gene assigned.
- H2O + Inositol 4-phosphate -> Phosphate + H+ + L-Inositol in the cytosol. myo-Inositol 4-phosphate phosphahydrolase (EC 3.1.3.25), no gene assigned.

Toluene degradation
- H2O + NAD + p-Hydroxybenzaldehyde -> NADH + 2 H+ + 4-Hydroxybenzoate in the cytosol. 4-hydroxybenzaldehyde:NAD+ oxidoreductase (EC 1.2.1.28, 1.2.1.64, 1.2.1.67), no gene assigned.

sedoheptulose bisphosphate bypass
- ATP + Sedoheptulose7-phosphate -> ADP + Sedoheptulose 1,7-bisphosphate in the cytosol. ATP:Sedoheptulose 7-phosphate 1-phosphotransferase (EC 2.7.1.11), no gene assigned.

L-lysine biosynthesis I
- Pyruvate + L-Aspartate4-semialdehyde -> 2 H2O + H+ + Dihydrodipicolinate in the cytosol. L-Aspartate-4-semialdehyde hydro-lyase (adding pyruvate and (EC 4.2.1.52), no gene assigned.

Tyrosine metabolism
- ATP + CoA + H+ + 4-Hydroxyphenylacetate -> PPi + AMP + 4-Hydroxyphenylacetyl-CoA in the cytosol. 4-Hydroxyphenylacetate:CoA ligase (AMP-forming) (EC 6.2.1.30, 6.2.1.-), no gene assigned.

D-Glutamine and D-glutamate metabolism
- ATP + L-Alanine + UDP-MurNAc -> ADP + Phosphate + H+ + UDP-N-acetylmuramoyl-L-alanine in the cytosol. UDP-N-acetylmuramate:L-alanine ligase (ADP-forming) (EC 6.3.2.8), no gene assigned.
- ATP + D-Glutamate + UDP-N-acetylmuramoyl-L-alanine -> ADP + Phosphate + H+ + UDP-N-acetylmuramoyl-L-alanyl-D-glutamate in the cytosol. UDP-N-acetylmuramoyl-L-alanine:D-glutamate ligase(ADP-forming) (EC 6.3.2.9), no gene assigned.

Ascorbate and aldarate metabolism
- 2 H2O + NAD + Glucurone -> NADH + 3 H+ + D-Glucarate in the cytosol. D-Glucuronolactone:NAD+ oxidoreductase (EC 1.2.1.3), no gene assigned.
- H2O + L-Galactose 1-phosphate -> Phosphate + H+ + L-Galactose in the cytosol. rxn07489 (EC 3.1.3.-), no gene assigned.

Aminobenzoate degradation
- H2O + 4-Nitrophenyl phosphate -> Phosphate + H+ + PNP in the cytosol. 4-Nitrophenyl phosphate phosphohydrolase (EC 3.1.3.1, 3.1.3.2, 3.1.3.41), no gene assigned.
- H2O + Benzamide -> NH3 + Benzoate in the cytosol. Acylamide aminohydrolase (EC 3.5.1.4), no gene assigned.

superpathway of seleno-compound metabolism
- O-Acetyl-L-serine + Selenide <-> Acetate + H+ + Selenocysteine in the cytosol. O3-Acetyl-L-serine acetate-lyase (adding hydrogen sulfide) (EC 2.5.1.47), no gene assigned.

Caprolactam degradation
- H2O + 2-Oxepanone -> H+ + 6-Hydroxyhexanoate in the cytosol. epsilon-Caprolactone lactonohydrolase (EC 3.1.1.17), no gene assigned.

enterobacterial common antigen biosynthesis
- 2-Oxoglutarate + dTDP-4-amino-4,6-dideoxy-D-galactose -> L-Glutamate + dTDP-4-oxo-6-deoxy-D-glucose in the cytosol. dTDP-4-amino-4,6-dideoxy-D-galactose:2-oxoglutarate aminotransferase (EC 2.6.1.59, 2.6.1.33), no gene assigned.

lactose degradation II
- H2O + 3-Ketolactose -> beta-D-Glucose + 3-Keto-beta-D-galactose in the cytosol. 3-Ketolactose galactohydrolase (EC 3.2.1.23), no gene assigned.

Phenylpropanoid biosynthesis
- H2O + beta-D-Glucosyl-2-coumarinate -> D-Glucose + 2-Coumarinate in the cytosol. beta-D-Glucosyl-2-coumarinate glucohydrolase (EC 3.2.1.21), no gene assigned.

Chlorocyclohexane and chlorobenzene degradation
- H2O + Chloroacetic acid <-> H+ + Cl- + Glycolate in the cytosol. Chloroacetic acid halidohydrolase (EC 3.8.1.2, 3.8.1.3), no gene assigned.

Styrene degradation
- H2O + Acrylamide -> NH3 + Acrylate in the cytosol. AMID5 (EC 3.5.1.4), no gene assigned.

poly(ribitol phosphate) wall teichoic acid biosynthesis I (B. subtilis)
- UDP-N-acetyl-D-mannosamine + Undecaprenyl diphospho N-acetyl-glucosamine <-> UDP + N-Acetyl-beta-D-mannosaminyl-1,4-N-acetyl-D- glucosaminyldiphosphoundecaprenol in the cytosol. UDP-N-acetyl-D-mannosamine:N-acetyl-beta-D- (EC 2.4.1.187), no gene assigned.

acetyl-CoA fermentation to butanoate II
- NADPH + H+ + Acetoacetyl-CoA -> NADP + 3-Hydroxybutanoyl-CoA in the cytosol. (S)-3-Hydroxybutanoyl-CoA:NADP+ oxidoreductase (EC 1.1.1.157), no gene assigned.

Limonene and pinene degradation
- H2O + NAD + Perillaldehyde -> NADH + 2 H+ + Perillic acid in the cytosol. Aldehyde:NAD+ oxidoreductase (EC 1.2.1.3), no gene assigned.
- H2O + (4S,7R)-4-Isopropenyl-7-methyl-2-oxo-oxepanone -> (3S)-6-Hydroxy-3-isopropenyl-heptanoate in the cytosol. 4-isopropenyl-7-methyloxepan-2-one lactonohydrolase (EC 3.1.1.83), no gene assigned.

Biosynthesis of ansamycins
- ribose-5-phosphate + Aminofructose 6-phosphate -> Sedoheptulose7-phosphate + Iminoerythrose 4-phosphate in the cytosol. sedoheptulose-7-phosphate:D-glyceraldehyde-3-phosphate (EC 2.2.1.1), no gene assigned.

colanic acid building blocks biosynthesis
- GDP-4-dehydro-D-rhamnose <-> GDP-4-keto-6-L-deoxygalactose in the cytosol. rxn04865 (EC 1.1.1.271), no gene assigned.

kojibiose degradation
- Phosphate + H+ + 2-alpha-D-Glucosyl-D-glucose <-> D-Glucose + beta-D-Glucose 1-phosphate in the cytosol. 2-alpha-D-glucosyl-D-glucose:phosphate beta-D-glucosyltransferase (EC 2.4.1.230), no gene assigned.

long-chain fatty acid activation
- ATP + CoA + H+ + Myristic acid -> PPi + AMP + Myristoyl-CoA in the cytosol. fatty-acid--CoA ligase (tetradecanoate) (EC 6.2.1.3), no gene assigned.

N-Glycan biosynthesis
- GDP-mannose + Dolichyl phosphate <-> GDP + Dolichyl phosphate D-mannose in the cytosol. GDPmannose:dolichyl-phosphate O-beta-D-mannosyltransferase (EC 2.4.1.83), no gene assigned.

S-adenosyl-L-methionine cycle I
- S-Ribosylhomocysteine -> Homocysteine + 4-5-dihydroxy-2-3-pentanedione in the cytosol. S-(5-deoxy-D-ribos-5-yl)-L-homocysteine homocysteine-lyase (EC 4.4.1.21), no gene assigned.

Ether lipid metabolism
- Acyl-CoA + 1-Alkyl-sn-glycero-3-phosphate -> CoA + 2-Acyl-1-alkyl-sn-glycero-3-phosphate in the cytosol. Acetyl-CoA:1-alkyl-sn-glycero-3-phosphate 2-O-acetyltransferase (EC 2.3.1.51), no gene assigned.

Glycosphingolipid biosynthesis - ganglio series
- H2O + GM2 -> N-Acetyl-D-chondrosamine + GM3 in the cytosol. N-Acetyl-D-galactosaminyl-(N-acetylneuraminyl)-D-galactosyl-D- (EC 3.2.1.52), no gene assigned.

Penicillin and cephalosporin biosynthesis
- H2O + Penam -> H+ + Penicilloic acid in the cytosol. Penicillin hydrolase (EC 3.5.2.6), no gene assigned.

UREA CYCLE
- 2 ATP + NH3 + H2CO3 -> 2 ADP + Phosphate + H+ + Carbamoylphosphate in the cytosol. rxn07456 (EC 6.3.5.5), no gene assigned.

vancomycin resistance I
- H2O + Ala-Ala <-> 2 D-Alanine in the cytosol. D-Ala-D-Ala dipeptidase (EC 3.4.13.22, 3.4.17.14), no gene assigned.

Geraniol degradation
- H2O + NAD + (R)-(+)-Citronellal -> NADH + 2 H+ + Citronellate in the cytosol. rxn07876 (EC 1.2.1.-), no gene assigned.
- H2O + NAD + (S)-(-)-Citronellal -> NADH + 2 H+ + Citronellate in the cytosol. rxn07885 (EC 1.2.1.-), no gene assigned.

superpathway of branched chain amino acid biosynthesis
- NADPH + H+ + 2-Aceto-2-hydroxybutanoate -> NADP + 2,3-Dihydroxy-3-methylvalerate in the cytosol. ketol-acid reductoisomerase (2-Acetolactate) (EC 1.1.1.86), no gene assigned.

superpathway of phospholipid biosynthesis I (bacteria)
- Glycerol-3-phosphate + strcoa -> CoA + 1-octadecanoyl-sn-glycerol 3-phosphate in the cytosol. stearoyl-glycerol-3-phosphate O-acyltransferase (EC 2.3.1.15), no gene assigned.

Flavone and flavonol biosynthesis
- H2O + Luteolin 7-O-[beta-D-glucuronosyl-(1->2)-beta-D-glucuronide]-4'-O-beta-D- glucuronide -> Glucuronate + Luteolin 7-O-beta-D-diglucuronide in the cytosol. beta-D-glucuronoside glucuronosohydrolase (EC 3.2.1.31), no gene assigned.

Phosphonate and phosphinate metabolism
- Acetyl-CoA + Demethylphosphinothricin <-> CoA + N-Adpt in the cytosol. acetyl-CoA:demethylphosphinothricin N-acetyltransferase (EC 2.3.1.-, 2.3.1.183), no gene assigned.

sulfide oxidation III (persulfide dioxygenase)
- H2O + O2 + S-Sulfanylglutathione -> GSH + Sulfite in the cytosol. S-sulfanylglutathione:oxygen oxidoreductase (EC 1.13.11.18), no gene assigned.

ATP biosynthesis
- ADP [cytosol] + Phosphate [cytosol] + 4 H+ [extracellularC] -> H2O [cytosol] + ATP [cytosol] + 3 H+ [cytosol]. ATP synthase (four protons for one ATP) (periplasm) (EC 3.6.3.14, 7.1.2.2), no gene assigned.

L-leucine degradation I
- ADP + Phosphate + Isovaleryl-CoA -> ATP + CoA + Isovaleric acid in the cytosol. 4-Methyl-2-oxopentanoate:NAD+ oxidoreductase (EC 1.2.1.25), no gene assigned.